# alpha4GT1
Organism: Drosophila melanogaster
Protein name: Alpha1,4-N-acetylgalactosaminyltransferase 1

Ligands in cell-cell communication lists:
BthD (Selenoprotein BthD): listed by FlyPhoneDB2; other; low rank; prediction